Organism: Pisum sativum
Source: MapMan bin assignment (PLAZA 5.0)

Genes assigned to this bin (2):
- Psat2g029880
- Psat5g126160

MapMan bin: Lipid metabolism > fatty acid biosynthesis > acetyl-CoA carboxylation > polymeric acetyl-CoA carboxylase complex > BC-BCCP-BADC subcomplex > regulatory subunit (BADC)
Identifier: 5.1.3.2.3.3
Parent bin: Lipid metabolism > fatty acid biosynthesis > acetyl-CoA carboxylation > polymeric acetyl-CoA carboxylase complex > BC-BCCP-BADC subcomplex
